UDP-alpha-D-xylose biosynthesis in Mycolicibacterium chubuense NBB4

Class: Nucleotide-sugar biosynthesis. Proteins placed by automatic annotation (unreviewed entries).

Other members. Genes: Mycch_4607 (I4BPV2)
